A KEGG organism pathway
Organism: Enterobacter quasiroggenkampii (Prokaryotes > Bacteria > Enterobacteria > Enterobacter)
Derived from the reference map by orthology, which does not show that the pathway is active here.

Reactions:
L-Leucine <=> 4-Methyl-2-oxopentanoate. L-Leucine + 2-Oxoglutarate <=> 4-Methyl-2-oxopentanoate + L-Glutamate (R01090, EC 2.6.1.42). Catalysed by branched-chain amino acid aminotransferase: ilvE (OM418_21525).
Enzyme N6-(dihydrolipoyl)lysine => Enzyme N6-(lipoyl)lysine. Enzyme N6-(dihydrolipoyl)lysine + NAD+ <=> Enzyme N6-(lipoyl)lysine + NADH + H+ (R07618, EC 1.8.1.4). Catalysed by dihydrolipoyl dehydrogenase: lpdA (OM418_03715).
2-Methylbut-2-enoyl-CoA => (2S,3S)-3-Hydroxy-2-methylbutanoyl-CoA. (2S,3S)-3-Hydroxy-2-methylbutanoyl-CoA <=> 2-Methylbut-2-enoyl-CoA + H2O (R04204, EC 4.2.1.17). Catalysed by enoyl-CoA hydratase: OM418_10190; 3-hydroxyacyl-CoA dehydrogenase / enoyl-CoA hydratase / 3-hydroxybutyryl-CoA epimerase: fadJ (OM418_15585); 3-hydroxyacyl-CoA dehydrogenase / enoyl-CoA hydratase / 3-hydroxybutyryl-CoA epimerase / enoyl-CoA isomerase: fadB (OM418_21190).
(2S,3S)-3-Hydroxy-2-methylbutanoyl-CoA <=> 2-Methylacetoacetyl-CoA. (2S,3S)-3-Hydroxy-2-methylbutanoyl-CoA + NAD+ <=> 2-Methylacetoacetyl-CoA + NADH + H+ (R04203, EC 1.1.1.35). Catalysed by 3-hydroxyacyl-CoA dehydrogenase / enoyl-CoA hydratase / 3-hydroxybutyryl-CoA epimerase: fadJ; 3-hydroxyacyl-CoA dehydrogenase / enoyl-CoA hydratase / 3-hydroxybutyryl-CoA epimerase / enoyl-CoA isomerase: fadB.
2-Methylacetoacetyl-CoA => Propanoyl-CoA + Acetyl-CoA. Propanoyl-CoA + Acetyl-CoA <=> CoA + 2-Methylacetoacetyl-CoA (R00927, EC 2.3.1.16). Catalysed by acetyl-CoA acyltransferase: fadI (OM418_15590), fadA (OM418_21195).
Acetyl-CoA <=> Acetoacetyl-CoA. 2 Acetyl-CoA <=> CoA + Acetoacetyl-CoA (R00238, EC 2.3.1.16, 2.3.1.9). Catalysed by acetyl-CoA C-acetyltransferase: OM418_08915, OM418_17865; acetyl-CoA acyltransferase: fadI, fadA.
2-Methylprop-2-enoyl-CoA => (S)-3-Hydroxyisobutyryl-CoA. 2-Methylprop-2-enoyl-CoA + H2O <=> (S)-3-Hydroxyisobutyryl-CoA (R04224, EC 4.2.1.17). Catalysed by enoyl-CoA hydratase: OM418_10190; 3-hydroxyacyl-CoA dehydrogenase / enoyl-CoA hydratase / 3-hydroxybutyryl-CoA epimerase: fadJ; 3-hydroxyacyl-CoA dehydrogenase / enoyl-CoA hydratase / 3-hydroxybutyryl-CoA epimerase / enoyl-CoA isomerase: fadB.
(S)-Methylmalonate semialdehyde => Methylmalonate. (S)-Methylmalonate semialdehyde + NAD+ + H2O <=> Methylmalonate + NADH + H+ (R03869, EC 1.2.1.3). Catalysed by aldehyde dehydrogenase (NAD+): OM418_02710.
3-Methylcrotonyl-CoA <=> 3-Hydroxyisovaleryl-CoA. 3-Hydroxyisovaleryl-CoA <=> 3-Methylcrotonyl-CoA + H2O (R04137, EC 4.2.1.17). Catalysed by enoyl-CoA hydratase: OM418_10190; 3-hydroxyacyl-CoA dehydrogenase / enoyl-CoA hydratase / 3-hydroxybutyryl-CoA epimerase: fadJ; 3-hydroxyacyl-CoA dehydrogenase / enoyl-CoA hydratase / 3-hydroxybutyryl-CoA epimerase / enoyl-CoA isomerase: fadB.
Acetoacetate <=> Acetoacetyl-CoA. Succinyl-CoA + Acetoacetate <=> Succinate + Acetoacetyl-CoA (R00410, EC 2.8.3.5). Catalysed by 3-oxoacid CoA-transferase subunit A: OM418_08925; 3-oxoacid CoA-transferase subunit B: OM418_08920.
L-Valine <=> 3-Methyl-2-oxobutanoic acid. L-Valine + 2-Oxoglutarate <=> 3-Methyl-2-oxobutanoic acid + L-Glutamate (R01214, EC 2.6.1.42). Catalysed by branched-chain amino acid aminotransferase: ilvE.
2-Methyl-3-oxopropanoate => Propanoyl-CoA. 2-Methyl-3-oxopropanoate + CoA + NAD+ <=> Propanoyl-CoA + CO2 + NADH + H+ (R00922, EC 1.2.1.27). Catalysed by malonate-semialdehyde dehydrogenase (acetylating) / methylmalonate-semialdehyde dehydrogenase: OM418_16245.
L-Isoleucine <=> (S)-3-Methyl-2-oxopentanoic acid. L-Isoleucine + 2-Oxoglutarate <=> (S)-3-Methyl-2-oxopentanoic acid + L-Glutamate (R02199, EC 2.6.1.42). Catalysed by branched-chain amino acid aminotransferase: ilvE.

Compounds on the reference map, across all species:
Acetyl-CoA; Thiamin diphosphate; Succinyl-CoA; Propanoyl-CoA; L-Leucine; 3-Methyl-2-oxobutanoic acid; Acetoacetate; L-Valine; 4-Methyl-2-oxopentanoate; Acetoacetyl-CoA; 2-Methyl-3-oxopropanoate; (S)-3-Hydroxy-3-methylglutaryl-CoA; L-Isoleucine; 2-Methylpropanoyl-CoA; (S)-3-Methyl-2-oxopentanoic acid; (S)-Methylmalonyl-CoA; (R)-3-Amino-2-methylpropanoate; (R)-Methylmalonyl-CoA; Methylmalonate; 3-Methylbutanoyl-CoA; 3-Methylcrotonyl-CoA; 3-Methylglutaconyl-CoA; L-3-Aminoisobutanoate; 2-Methylacetoacetyl-CoA; 2-Methylbut-2-enoyl-CoA; 2-Methylprop-2-enoyl-CoA; (2S,3S)-3-Hydroxy-2-methylbutanoyl-CoA; Branched chain fatty acid; 3-Hydroxyisovaleryl-CoA; (S)-3-Hydroxyisobutyryl-CoA; (S)-3-Hydroxyisobutyrate; (S)-Methylmalonate semialdehyde; Enzyme N6-(lipoyl)lysine; Enzyme N6-(dihydrolipoyl)lysine; 3-Methyl-1-hydroxybutyl-ThPP; [Dihydrolipoyllysine-residue (2-methylpropanoyl)transferase] S-(3-methylbutanoyl)dihydrolipoyllysine; 2-Methyl-1-hydroxypropyl-ThPP; [Dihydrolipoyllysine-residue (2-methylpropanoyl)transferase] S-(2-methylpropanoyl)dihydrolipoyllysine; 2-Methyl-1-hydroxybutyl-ThPP; [Dihydrolipoyllysine-residue (2-methylpropanoyl)transferase] S-(2-methylbutanoyl)dihydrolipoyllysine; (S)-2-Methylbutanoyl-CoA; 3-Hydroxyisovalerate

This pathway is Valine, leucine and isoleucine degradation - Enterobacter quasiroggenkampii.
KEGG pathway equ00280
Class: Metabolism > Amino acid metabolism

Related pathways:
Citrate cycle (TCA cycle); Pyrimidine metabolism; Valine, leucine and isoleucine biosynthesis; Propanoate metabolism; Terpenoid backbone biosynthesis
